MapMan bin: Photosynthesis > photophosphorylation > photosystem II > photosynthetic acclimation > non-photochemical quenching (NPQ) > qE/qZ-type quenching > xanthophyll cycle > violaxanthin de-epoxidase (VDE)
Species: Solanum lycopersicum
Database: MapMan bin assignment (MapMan store resource 539)
Identifier: 1.1.1.5.3.1.2.1
Parent bin: Photosynthesis > photophosphorylation > photosystem II > photosynthetic acclimation > non-photochemical quenching (NPQ) > qE/qZ-type quenching > xanthophyll cycle

Genes assigned to this bin (1):
- VDE (violaxanthin de-epoxidase)
